One subsystem of Bipolaris sorokiniana CarveFungi after stoichiometry correction (JorgeAEP/JorgeEspejel_MasterThesis), a genome-scale metabolic model of Bipolaris sorokiniana: 18 reactions and 19 genes.
The model file names no subsystems; reactions are grouped by the subsystem or pathway that their identifiers have in BiGG, VMH, KEGG or MetaCyc, so a group may be only a fragment of its pathway.

1. ethanol:NAD+ oxidoreductase (1.1.1.1|1.1.1.71)
   acetaldehyde + H+ + NADH(2-) ⇌ ethanol + NAD(1-)  (cytosol)
   Genes: XP_007700531.1

2. (S)-Lactate:NAD+ oxidoreductase (1.1.1.27)
   (S)-lactate + NAD(1-) ⇌ H+ + NADH(2-) + pyruvate  (cytosol)
   Genes: XP_007705192.1 or XP_007702426.1

3. D-glyceraldehyde-3-phosphate:NAD+ oxidoreductase (phosphorylating) (1.2.1.12|1.2.1.59)
   D-glyceraldehyde 3-phosphate(2-) + NAD(1-) + phosphate → 3-phosphonato-D-glyceroyl phosphate(4-) + H+ + NADH(2-)  (cytosol)
   Genes: XP_007704861.1

4. ATP:3-phospho-D-glycerate 1-phosphotransferase (2.7.2.3)
   3-phosphonato-D-glyceroyl phosphate(4-) + ADP(3-) ⇌ 3-phosphonato-D-glycerate(3-) + ATP(4-)  (cytosol)
   Genes: XP_007702763.1

5. D-phosphoglycerate 2.3-phosphomutase (5.4.2.11|5.4.2.12)
   3-phosphonato-D-glycerate(3-) ⇌ 2-phosphonato-D-glycerate(3-)  (cytosol)
   Genes: XP_007695583.1

6. 2-phospho-D-glycerate hydro-lyase (phosphoenolpyruvate-forming) (4.2.1.11)
   2-phosphonato-D-glycerate(3-) ⇌ H2O + phosphonatoenolpyruvate  (cytosol)
   Genes: XP_007702155.1

7. ATP:pyruvate 2-O-phosphotransferase (2.7.1.40)
   ADP(3-) + H+ + phosphonatoenolpyruvate → ATP(4-) + pyruvate  (cytosol)
   Genes: XP_007698840.1

8. ATP:D-glucose 6-phosphotransferase (2.7.1.1|2.7.1.2)
   ATP(4-) + alpha-D-glucose → ADP(3-) + alpha-D-glucose 6-phosphate(2-) + H+  (cytosol)
   Genes: XP_007698049.1

9. D-Glucose 6-phosphate ketol-isomerase (5.3.1.9)
   alpha-D-glucose 6-phosphate(2-) ⇌ beta-D-fructofuranose 6-phosphate(2-)  (cytosol)
   Genes: XP_007699117.1

10. ATP:D-fructose-6-phosphate 1-phosphotransferase (2.7.1.11)
   ATP(4-) + beta-D-fructofuranose 6-phosphate(2-) → ADP(3-) + beta-D-fructofuranose 1,6-bisphosphate(4-) + H+  (cytosol)
   Genes: XP_007703190.1

11. D-Fructose 1.6-bisphosphate 1-phosphohydrolase (3.1.3.11)
   beta-D-fructofuranose 1,6-bisphosphate(4-) + H2O → beta-D-fructofuranose 6-phosphate(2-) + phosphate  (cytosol)
   Genes: XP_007695898.1

12. D-fructose-1.6-bisphosphate D-glyceraldehyde-3-phosphate-lyase (glycerone-phosphate-forming) (4.1.2.13)
   beta-D-fructofuranose 1,6-bisphosphate(4-) ⇌ glycerone phosphate + D-glyceraldehyde 3-phosphate(2-)  (cytosol)
   Genes: XP_007703117.1

13. D-glyceraldehyde-3-phosphate aldose-ketose-isomerase (5.3.1.1)
   glycerone phosphate ⇌ D-glyceraldehyde 3-phosphate(2-)  (cytosol)
   Genes: XP_007699092.1 or XP_007699138.1

14. D-Glucose 1-phosphate 1.6-phosphomutase (5.4.2.2|5.4.2.5)
   alpha-D-glucose 6-phosphate(2-) ⇌ alpha-D-glucose 1-phosphate(2-)  (cytosol)
   Genes: XP_007697565.1

15. ATP:oxaloacetate carboxy-lyase (transphosphorylating phosphoenolpyruvate-forming) (4.1.1.49)
   ATP(4-) + oxaloacetate(2-) → ADP(3-) + CO2 + phosphonatoenolpyruvate  (cytosol)
   Genes: XP_007695932.1

16. Acetate:CoA ligase (AMP-forming) (6.2.1.1)
   acetate + ATP(4-) + coenzyme A(4-) → acetyl-CoA(4-) + AMP(2-) + diphosphate(3-)  (cytosol)
   Genes: XP_007694638.1

17. short-chain-fatty-acid---CoA ligase, EC 6.2.1.1
   ATP(4-) + coenzyme A(4-) + pentanoate → AMP(2-) + diphosphate(3-) + pentanoyl-CoA(4-)  (cytosol)
   Genes: XP_007694638.1

18. Acetaldehyde:NAD+ oxidoreductase (1.2.1.3|1.2.1.5)
   acetaldehyde + H2O + NAD(1-) → acetate + 2 H+ + NADH(2-)  (cytosol)
   Genes: XP_007705119.1

Genes: XP_007700531.1, XP_007705192.1, XP_007702426.1, XP_007704861.1, XP_007705119.1, XP_007698049.1, XP_007703190.1, XP_007698840.1, XP_007702763.1, XP_007695898.1, XP_007695932.1, XP_007703117.1, XP_007702155.1, XP_007699092.1, XP_007699138.1, XP_007699117.1, XP_007695583.1, XP_007697565.1, XP_007694638.1

Subsystem: Glycolysis / Gluconeogenesis